TRNA-queuosine biosynthesis in Nitrosomonas nitrosa

Class: tRNA modification. Proteins placed by automatic annotation (unreviewed entries).

Member: preQ1 synthase (EC 1.7.1.13). Genes: queF (SAMN05421880_103109, A0A1I4M4U9)
  7-aminomethyl-7-carbaguanine + 2 NADP(+) = 7-cyano-7-carbaguanine + 2 NADPH + 3 H(+) [RHEA:13409]
Member: tRNA-guanosine(34) preQ1 transglycosylase (EC 2.4.2.29). Genes: tgt (SAMN05421880_10116, A0A1I4KS27)
  7-aminomethyl-7-carbaguanine + guanosine(34) in tRNA = 7-aminomethyl-7-carbaguanosine(34) in tRNA + guanine [RHEA:24104]
Member: S-adenosylmethionine:tRNA ribosyltransferase-isomerase (EC 2.4.99.17). Genes: queA (SAMN05421880_10115, A0A1I4KSI3)
  7-aminomethyl-7-carbaguanosine(34) in tRNA + S-adenosyl-L-methionine = epoxyqueuosine(34) in tRNA + adenine + L-methionine + 2 H(+) [RHEA:32155]
Member: epoxyqueuosine reductase (EC 1.17.99.6). Genes: queG (SAMN05421880_12825, A0A1I4T1X5)
  epoxyqueuosine(34) in tRNA + AH2 = queuosine(34) in tRNA + A + H2O [RHEA:32159]
